# Ribosome biogenesis in eukaryotes - Vibrio splendidus
KEGG pathway vsl03008
Organism: Vibrio splendidus (Prokaryotes > Bacteria > other Gammaproteobacteria > Vibrio)
Derived from the reference map by orthology, which does not show that the pathway is active here.
Class: Genetic Information Processing > Translation

## Genes
* rnc (LTQ54_11170): ribonuclease III [K03685; EC 3.1.26.3]
* orn (LTQ54_07495): oligoribonuclease [K13288; EC 3.1.-.-]
* LTQ54_01210: serine protein kinase RIO [K07178; EC 2.7.11.1]
